Pathway: Galactose metabolism - Bordetella parapertussis 12822
KEGG pathway bpa00052
Organism: Bordetella parapertussis 12822 (Prokaryotes > Bacteria > Betaproteobacteria > Bordetella)
Genes are placed on KEGG's reference pathway by orthology. The organism may not use every step.
Class: Metabolism > Carbohydrate metabolism

[Reactions]
UDP-alpha-D-galactose <=> UDP-glucose. UDP-glucose <=> UDP-alpha-D-galactose (R00291, EC 5.1.3.2). Catalysed by UDP-glucose 4-epimerase: wbmH (BPP0137), wbmG (BPP0138), BPP3524.
D-Glucose 1-phosphate <=> UDP-glucose. UTP + D-Glucose 1-phosphate <=> Diphosphate + UDP-glucose (R00289, EC 2.7.7.9). Catalysed by UTP--glucose-1-phosphate uridylyltransferase: BPP3556.
D-Glucose 1-phosphate <=> alpha-D-Glucose 6-phosphate (R00959, EC 5.4.2.2). Catalysed by phosphomannomutase / phosphoglucomutase: pgm (BPP0800), pgm (BPP2349).
